UDP-N-acetyl-alpha-D-glucosamine biosynthesis in Hyalomma excavatum

Class: Nucleotide-sugar biosynthesis. Proteins placed by automatic annotation (unreviewed entries).

Sub-pathway: N-acetyl-alpha-D-glucosamine 1-phosphate from alpha-D-glucosamine 6-phosphate (route I)
Step 2 of 2: phosphoacetylglucosamine mutase (EC 5.4.2.3). Genes: A0A131XIA0
  N-acetyl-alpha-D-glucosamine 1-phosphate = N-acetyl-D-glucosamine 6-phosphate [RHEA:23804]

Sub-pathway: alpha-D-glucosamine 6-phosphate from D-fructose 6-phosphate
Step 1 of 1: glutamine--fructose-6-phosphate transaminase (isomerizing) (EC 2.6.1.16). Genes: A0A131XGG7
  D-fructose 6-phosphate + L-glutamine = D-glucosamine 6-phosphate + L-glutamate [RHEA:13237]
